Organism: Sporolactobacillus shoreae. Proteins placed by automatic annotation (unreviewed entries).

Sub-pathway: CTP from cytidine
Step 1 of 3: uridine/cytidine kinase (EC 2.7.1.48). Genes: udk (E4665_04245, A0A4Z0GRR3)
  uridine + ATP = UMP + ADP + H(+) [RHEA:16825]
  cytidine + ATP = CMP + ADP + H(+) [RHEA:24674]

Pathway: CTP biosynthesis via salvage pathway (pyrimidine metabolism) in Sporolactobacillus shoreae.
